Pathway: Streptomycin biosynthesis - Terricaulis silvestris
KEGG pathway tsv00521
Organism: Terricaulis silvestris (Prokaryotes > Bacteria > Alphaproteobacteria > Terricaulis)
Genes are placed on KEGG's reference pathway by orthology. The organism may not use every step.
Class: Metabolism > Biosynthesis of other secondary metabolites

Streptomycin is an aminocyclitol-aminoglycoside antibiotic produced by Streptomyces griseus. Streptomycin consists of aminocyclitol (streptidine), 6-deoxyhexose (streptose), and N-methyl-L-glucosamine moieties, which are formed by independent biosynthetic pathways. All of the moieties are derived from D-glucose. The streptidine moiety is synthesized via myo-inositol, which is then oxidized at C-1 and transaminated to give scyllo-inosamine. After phosphorylation, the compound is transamidinated by arginine. The same procedure is repeated at the C-3 position. The streptose moiety is made from D-glucose via a dTDP-glucose pathway. The exact biosynthetic route for the N-methyl-L-glucosamine moiety is unknown, though the biosynthetic gene cluster have been proposed.

dTDP-L-Rha biosynthesis, Glc-1P => dTDP-L-Rha (module M00793, complete in this genome):
1) D-Glucose 1-phosphate => dTDP-glucose. dTTP + D-Glucose 1-phosphate <=> Diphosphate + dTDP-glucose (R02328, EC 2.7.7.24). Catalysed by glucose-1-phosphate thymidylyltransferase: rmlA1 (DSM104635_03420).
2) dTDP-glucose => dTDP-4-oxo-6-deoxy-D-glucose. dTDP-glucose <=> dTDP-4-oxo-6-deoxy-D-glucose + H2O (R06513, EC 4.2.1.46). Catalysed by dTDP-glucose 4,6-dehydratase: rffG (DSM104635_03422).
3) dTDP-4-oxo-6-deoxy-D-glucose <=> dTDP-4-dehydro-beta-L-rhamnose (R06514, EC 5.1.3.13). Catalysed by dTDP-4-dehydrorhamnose 3,5-epimerase: rfbC_1 (DSM104635_00873), rfbC_2 (DSM104635_02641), rmlC (DSM104635_03423).
4) dTDP-4-dehydro-beta-L-rhamnose => dTDP-L-rhamnose. dTDP-L-rhamnose + NADP+ <=> dTDP-4-dehydro-beta-L-rhamnose + NADPH + H+ (R02777, EC 1.1.1.133). Catalysed by dTDP-4-dehydrorhamnose reductase: rfbD (DSM104635_03421).

Further reactions:
D-Glucose 1-phosphate <=> D-Glucose 6-phosphate (R08639, EC 5.4.2.2). Catalysed by phosphomannomutase / phosphoglucomutase: algC (DSM104635_03359).
1D-myo-Inositol 3-phosphate => myo-Inositol. 1D-myo-Inositol 3-phosphate + H2O <=> myo-Inositol + Orthophosphate (R01187, EC 3.1.3.25). Catalysed by myo-inositol-1(or 4)-monophosphatase: suhB_1 (DSM104635_00356), suhB_2 (DSM104635_00971), suhB_3 (DSM104635_01317), suhB_4 (DSM104635_03628).
myo-Inositol => 2,4,6/3,5-Pentahydroxycyclohexanone. myo-Inositol + NAD+ <=> 2,4,6/3,5-Pentahydroxycyclohexanone + NADH + H+ (R01183, EC 1.1.1.18). Catalysed by myo-inositol 2-dehydrogenase / D-chiro-inositol 1-dehydrogenase: idhA_1 (DSM104635_00348), idhA_2 (DSM104635_00349).

Compounds on the reference map, across all species:
D-Glucose; D-Glucose 6-phosphate; D-Glucose 1-phosphate; myo-Inositol; Streptomycin; dTDP-4-dehydro-beta-L-rhamnose; 2,4,6/3,5-Pentahydroxycyclohexanone; dTDP-glucose; Streptidine 6-phosphate; Streptomycin 6-phosphate; 1-Amino-1-deoxy-scyllo-inositol; Dihydrostreptomycin 6-phosphate; 1-Amino-1-deoxy-scyllo-inositol 4-phosphate; 1-Guanidino-1-deoxy-scyllo-inositol 4-phosphate; 1D-1-Guanidino-3-amino-1,3-dideoxy-scyllo-inositol; dTDP-L-rhamnose; dTDP-L-dihydrostreptose; 1D-myo-Inositol 3-phosphate; 1-Guanidino-1-deoxy-scyllo-inositol; 1D-1-Guanidino-1-deoxy-3-dehydro-scyllo-inositol; O-(1->4)-alpha-L-Dihydrostreptosyl-streptidine 6-phosphate; NDP-N-methyl-L-glucosamine; N1-Amidinostreptamine 6-phosphate; dTDP-4-oxo-6-deoxy-D-glucose

Modules complete in this genome:
dTDP-L-Rha biosynthesis, Glc-1P => dTDP-L-Rha (M00793)

Related pathways:
Polyketide sugar unit biosynthesis
